Organism: Jatropha curcas
Source: PlantRegMap
Method: promoter scan with the factor's binding motif, no further support

Genes with the motif in their promoter (1223):
Jcr4S00001.240 Jcr4S00001.260 Jcr4S00002.160 Jcr4S00002.20 Jcr4S00002.200 Jcr4S00003.120 Jcr4S00003.230 Jcr4S00003.290 Jcr4S00003.30 Jcr4S00003.70 Jcr4S00004.320 Jcr4S00008.130 Jcr4S00008.270 Jcr4S00008.360 Jcr4S00017.10 Jcr4S00018.30 Jcr4S00018.50 Jcr4S00021.100 Jcr4S00021.320 Jcr4S00022.300 Jcr4S00022.340 Jcr4S00023.40 Jcr4S00024.10 Jcr4S00027.170 Jcr4S00027.260
Jcr4S00033.270 Jcr4S00036.130 Jcr4S00036.50 Jcr4S00040.120 Jcr4S00042.100 Jcr4S00042.20 Jcr4S00045.220 Jcr4S00046.70 Jcr4S00050.130 Jcr4S00050.30 Jcr4S00053.280 Jcr4S00056.120 Jcr4S00057.100 Jcr4S00057.280 Jcr4S00058.40 Jcr4S00061.100 Jcr4S00061.110 Jcr4S00063.150 Jcr4S00064.30 Jcr4S00066.280 Jcr4S00067.220 Jcr4S00071.240 Jcr4S00080.120 Jcr4S00080.30 Jcr4S00083.30
Jcr4S00084.180 Jcr4S00085.60 Jcr4S00086.30 Jcr4S00087.200 Jcr4S00087.210 Jcr4S00089.60 Jcr4S00091.10 Jcr4S00091.50 Jcr4S00098.290 Jcr4S00100.230 Jcr4S00106.40 Jcr4S00110.140 Jcr4S00112.140 Jcr4S00112.90 Jcr4S00131.10 Jcr4S00131.190 Jcr4S00132.120 Jcr4S00132.80 Jcr4S00134.60 Jcr4S00135.70 Jcr4S00136.70 Jcr4S00139.100 Jcr4S00149.60 Jcr4S00150.20 Jcr4S00151.80
Jcr4S00152.110 Jcr4S00155.100 Jcr4S00156.120 Jcr4S00158.60 Jcr4S00158.70 Jcr4S00160.100 Jcr4S00175.50 Jcr4S00179.90 Jcr4S00181.10 Jcr4S00184.50 Jcr4S00197.160 Jcr4S00198.30 Jcr4S00199.80 Jcr4S00219.40 Jcr4S00223.40 Jcr4S00229.90 Jcr4S00230.90 Jcr4S00232.110 Jcr4S00233.190 Jcr4S00234.110 Jcr4S00241.40 Jcr4S00244.100 Jcr4S00249.110 Jcr4S00253.80 Jcr4S00255.40
Jcr4S00264.40 Jcr4S00265.80 Jcr4S00266.140 Jcr4S00273.100 Jcr4S00273.20 Jcr4S00295.130 Jcr4S00295.90 Jcr4S00299.110 Jcr4S00304.60 Jcr4S00306.20 Jcr4S00313.80 Jcr4S00314.10 Jcr4S00314.70 Jcr4S00323.90 Jcr4S00326.120 Jcr4S00327.110 Jcr4S00340.50 Jcr4S00344.100 Jcr4S00344.20 Jcr4S00345.160 Jcr4S00352.110 Jcr4S00352.80 Jcr4S00355.10 Jcr4S00359.80 Jcr4S00360.10
Jcr4S00360.60 Jcr4S00360.90 Jcr4S00363.160 Jcr4S00363.70 Jcr4S00376.60 Jcr4S00381.50 Jcr4S00392.30 Jcr4S00398.50 Jcr4S00408.10 Jcr4S00409.150 Jcr4S00414.50 Jcr4S00415.40 Jcr4S00416.100 Jcr4S00418.50 Jcr4S00418.70 Jcr4S00421.20 Jcr4S00425.140 Jcr4S00432.100 Jcr4S00441.50 Jcr4S00449.40 Jcr4S00457.40 Jcr4S00460.10 Jcr4S00467.10 Jcr4S00472.70 Jcr4S00474.30
Jcr4S00476.20 Jcr4S00499.40 Jcr4S00504.110 Jcr4S00507.40 Jcr4S00508.40 Jcr4S00512.40 Jcr4S00514.110 Jcr4S00514.150 Jcr4S00523.10 Jcr4S00524.130 Jcr4S00524.140 Jcr4S00524.80 Jcr4S00529.30 Jcr4S00538.70 Jcr4S00539.110 Jcr4S00546.40 Jcr4S00558.120 Jcr4S00558.80 Jcr4S00562.70 Jcr4S00570.70 Jcr4S00576.40 Jcr4S00582.50 Jcr4S00587.30 Jcr4S00587.50 Jcr4S00588.50
Jcr4S00600.110 Jcr4S00603.10 Jcr4S00605.30 Jcr4S00622.70 Jcr4S00637.90 Jcr4S00647.100 Jcr4S00651.10 Jcr4S00652.30 Jcr4S00656.10 Jcr4S00656.60 Jcr4S00657.20 Jcr4S00661.100 Jcr4S00661.90 Jcr4S00671.10 Jcr4S00672.60 Jcr4S00679.70 Jcr4S00679.90 Jcr4S00685.50 Jcr4S00686.70 Jcr4S00690.20 Jcr4S00700.130 Jcr4S00700.90 Jcr4S00703.50 Jcr4S00704.40 Jcr4S00704.50
Jcr4S00704.70 Jcr4S00715.20 Jcr4S00719.100 Jcr4S00731.30 Jcr4S00732.80 Jcr4S00743.60 Jcr4S00744.20 Jcr4S00747.30 Jcr4S00753.30 Jcr4S00754.20 Jcr4S00757.10 Jcr4S00767.10 Jcr4S00769.40 Jcr4S00771.40 Jcr4S00781.90 Jcr4S00798.90 Jcr4S00803.20 Jcr4S00848.20 Jcr4S00855.100 Jcr4S00865.50 Jcr4S00867.30 Jcr4S00871.70 Jcr4S00877.10 Jcr4S00889.60 Jcr4S00903.10
Jcr4S00909.50 Jcr4S00911.30 Jcr4S00913.20 Jcr4S00915.30 Jcr4S00918.60 Jcr4S00920.20 Jcr4S00947.110 Jcr4S00948.90 Jcr4S00951.20 Jcr4S00951.80 Jcr4S00960.10 Jcr4S00962.20 Jcr4S00962.30 Jcr4S00969.10 Jcr4S00971.100 Jcr4S00971.40 Jcr4S01003.80 Jcr4S01004.10 Jcr4S01015.50 Jcr4S01018.80 Jcr4S01020.50 Jcr4S01023.70 Jcr4S01026.70 Jcr4S01032.30 Jcr4S01034.10
Jcr4S01038.70 Jcr4S01041.10 Jcr4S01052.40 Jcr4S01054.30 Jcr4S01062.40 Jcr4S01070.90 Jcr4S01072.20 Jcr4S01080.20 Jcr4S01084.10 Jcr4S01102.100 Jcr4S01104.30 Jcr4S01114.60 Jcr4S01116.20 Jcr4S01118.10 Jcr4S01127.60 Jcr4S01134.50 Jcr4S01135.10 Jcr4S01142.80 Jcr4S01164.20 Jcr4S01177.40 Jcr4S01187.50 Jcr4S01188.20 Jcr4S01197.40 Jcr4S01200.20 Jcr4S01213.10
Jcr4S01220.10 Jcr4S01222.40 Jcr4S01228.20 Jcr4S01230.30 Jcr4S01237.110 Jcr4S01274.70 Jcr4S01275.30 Jcr4S01278.30 Jcr4S01290.20 Jcr4S01295.50 Jcr4S01306.30 Jcr4S01311.10 Jcr4S01312.20 Jcr4S01341.40 Jcr4S01343.20 Jcr4S01347.40 Jcr4S01357.50 Jcr4S01363.10 Jcr4S01373.40 Jcr4S01393.30 Jcr4S01401.10 Jcr4S01405.50 Jcr4S01416.40 Jcr4S01422.50 Jcr4S01429.10
Jcr4S01431.50 Jcr4S01436.50 Jcr4S01466.10 Jcr4S01474.130 Jcr4S01475.10 Jcr4S01495.10 Jcr4S01503.10 Jcr4S01509.10 Jcr4S01510.20 Jcr4S01510.50 Jcr4S01521.20 Jcr4S01526.80 Jcr4S01536.60 Jcr4S01539.10 Jcr4S01539.20 Jcr4S01569.130 Jcr4S01601.20 Jcr4S01611.50 Jcr4S01614.60 Jcr4S01650.100 Jcr4S01666.120 Jcr4S01670.10 Jcr4S01675.30 Jcr4S01679.30 Jcr4S01679.40
Jcr4S01692.40 Jcr4S01729.30 Jcr4S01747.40 Jcr4S01748.30 Jcr4S01765.40 Jcr4S01766.30 Jcr4S01782.10 Jcr4S01818.30 Jcr4S01853.40 Jcr4S01857.20 Jcr4S01887.40 Jcr4S01889.10 Jcr4S01890.20 Jcr4S01899.10 Jcr4S01901.90 Jcr4S01903.30 Jcr4S01904.70 Jcr4S01923.40 Jcr4S01938.20 Jcr4S01946.10 Jcr4S01952.20 Jcr4S01954.30 Jcr4S01959.20 Jcr4S01963.20 Jcr4S01982.10
Jcr4S01983.10 Jcr4S01988.70 Jcr4S01996.70 Jcr4S01997.10 Jcr4S02016.40 Jcr4S02026.40 Jcr4S02034.70 Jcr4S02034.80 Jcr4S02037.30 Jcr4S02039.100 Jcr4S02039.30 Jcr4S02039.60 Jcr4S02042.10 Jcr4S02049.10 Jcr4S02053.10 Jcr4S02065.20 Jcr4S02079.20 Jcr4S02080.10 Jcr4S02087.10 Jcr4S02096.20 Jcr4S02096.30 Jcr4S02106.60 Jcr4S02106.70 Jcr4S02110.10 Jcr4S02110.30
Jcr4S02115.60 Jcr4S02130.20 Jcr4S02150.30 Jcr4S02158.30 Jcr4S02159.50 Jcr4S02159.60 Jcr4S02160.30 Jcr4S02163.10 Jcr4S02166.20 Jcr4S02168.20 Jcr4S02196.80 Jcr4S02216.70 Jcr4S02226.20 Jcr4S02253.30 Jcr4S02258.20 Jcr4S02275.30 Jcr4S02300.50 Jcr4S02312.50 Jcr4S02320.60 Jcr4S02325.110 Jcr4S02327.10 Jcr4S02342.10 Jcr4S02346.30 Jcr4S02346.40 Jcr4S02356.50
Jcr4S02369.10 Jcr4S02373.20 Jcr4S02411.50 Jcr4S02435.20 Jcr4S02471.10 Jcr4S02483.50 Jcr4S02497.70 Jcr4S02507.60 Jcr4S02527.20 Jcr4S02542.40 Jcr4S02558.50 Jcr4S02581.40 Jcr4S02584.30 Jcr4S02586.40 Jcr4S02590.20 Jcr4S02590.30 Jcr4S02616.40 Jcr4S02633.20 Jcr4S02633.30 Jcr4S02649.10 Jcr4S02668.30 Jcr4S02668.40 Jcr4S02673.10 Jcr4S02676.10 Jcr4S02700.20
Jcr4S02726.10 Jcr4S02726.60 Jcr4S02734.50 Jcr4S02746.10 Jcr4S02761.20 Jcr4S02770.70 Jcr4S02803.20 Jcr4S02839.20 Jcr4S02856.10 Jcr4S02862.60 Jcr4S02875.30 Jcr4S02879.10 Jcr4S02879.30 Jcr4S02882.30 Jcr4S02896.10 Jcr4S02915.10 Jcr4S02915.60 Jcr4S02927.50 Jcr4S02933.10 Jcr4S02940.50 Jcr4S02940.60 Jcr4S02942.20 Jcr4S02946.50 Jcr4S03013.10 Jcr4S03036.20
Jcr4S03036.30 Jcr4S03048.20 Jcr4S03089.10 Jcr4S03091.10 Jcr4S03107.10 Jcr4S03109.60 Jcr4S03135.20 Jcr4S03146.30 Jcr4S03153.40 Jcr4S03157.30 Jcr4S03158.10 Jcr4S03209.10 Jcr4S03215.20 Jcr4S03215.30 Jcr4S03235.40 Jcr4S03240.30 Jcr4S03252.20 Jcr4S03262.40 Jcr4S03271.10 Jcr4S03274.20 Jcr4S03280.10 Jcr4S03294.10 Jcr4S03304.30 Jcr4S03304.40 Jcr4S03304.50
Jcr4S03322.10 Jcr4S03327.20 Jcr4S03337.20 Jcr4S03341.20 Jcr4S03361.40 Jcr4S03432.30 Jcr4S03447.30 Jcr4S03461.10 Jcr4S03461.20 Jcr4S03461.30 Jcr4S03468.10 Jcr4S03477.20 Jcr4S03504.10 Jcr4S03522.10 Jcr4S03534.60 Jcr4S03539.40 Jcr4S03542.40 Jcr4S03544.10 Jcr4S03545.20 Jcr4S03546.40 Jcr4S03569.20 Jcr4S03569.30 Jcr4S03576.60 Jcr4S03584.30 Jcr4S03609.30
Jcr4S03619.20 Jcr4S03642.50 Jcr4S03670.10 Jcr4S03697.30 Jcr4S03705.40 Jcr4S03727.10 Jcr4S03757.20 Jcr4S03757.30 Jcr4S03759.10 Jcr4S03778.30 Jcr4S03791.30 Jcr4S03819.10 Jcr4S03822.30 Jcr4S03837.20 Jcr4S03875.20 Jcr4S03877.20 Jcr4S03887.20 Jcr4S03890.20 Jcr4S03895.60 Jcr4S03921.40 Jcr4S03923.20 Jcr4S03927.10 Jcr4S03949.20 Jcr4S03981.30 Jcr4S03982.30
Jcr4S04025.10 Jcr4S04028.40 Jcr4S04032.20 Jcr4S04033.50 Jcr4S04057.20 Jcr4S04077.10 Jcr4S04106.20 Jcr4S04119.10 Jcr4S04122.10 Jcr4S04160.60 Jcr4S04174.10 Jcr4S04174.20 Jcr4S04215.10 Jcr4S04215.30 Jcr4S04220.40 Jcr4S04222.20 Jcr4S04246.40 Jcr4S04258.40 Jcr4S04262.40 Jcr4S04263.50 Jcr4S04285.60 Jcr4S04294.10 Jcr4S04348.10 Jcr4S04354.40 Jcr4S04354.60
Jcr4S04357.10 Jcr4S04372.30 Jcr4S04386.60 Jcr4S04438.10 Jcr4S04460.30 Jcr4S04508.10 Jcr4S04524.10 Jcr4S04526.10 Jcr4S04554.30 Jcr4S04564.30 Jcr4S04587.20 Jcr4S04600.40 Jcr4S04608.10 Jcr4S04611.30 Jcr4S04625.20 Jcr4S04643.20 Jcr4S04692.10 Jcr4S04717.40 Jcr4S04739.40 Jcr4S04764.20 Jcr4S04765.20 Jcr4S04767.40 Jcr4S04768.20 Jcr4S04773.10 Jcr4S04773.20
Jcr4S04773.30 Jcr4S04800.40 Jcr4S04808.40 Jcr4S04818.80 Jcr4S04826.60 Jcr4S04907.50 Jcr4S04941.30 Jcr4S04955.20 Jcr4S04956.20 Jcr4S05003.60 Jcr4S05005.10 Jcr4S05041.10 Jcr4S05042.20 Jcr4S05089.10 Jcr4S05138.10 Jcr4S05151.10 Jcr4S05176.10 Jcr4S05190.20 Jcr4S05204.10 Jcr4S05237.10 Jcr4S05246.10 Jcr4S05255.10 Jcr4S05297.10 Jcr4S05301.20 Jcr4S05334.10
Jcr4S05334.20 Jcr4S05334.30 Jcr4S05402.10 Jcr4S05415.10 Jcr4S05415.20 Jcr4S05415.40 Jcr4S05421.30 Jcr4S05424.20 Jcr4S05441.40 Jcr4S05451.30 Jcr4S05454.30 Jcr4S05471.70 Jcr4S05483.10 Jcr4S05506.10 Jcr4S05525.40 Jcr4S05533.10 Jcr4S05538.20 Jcr4S05538.30 Jcr4S05543.40 Jcr4S05562.10 Jcr4S05612.50 Jcr4S05614.10 Jcr4S05619.10 Jcr4S05644.20 Jcr4S05680.30
Jcr4S05693.50 Jcr4S05731.10 Jcr4S05734.30 Jcr4S05739.40 Jcr4S05817.20 Jcr4S05853.30 Jcr4S05907.20 Jcr4S05916.30 Jcr4S05937.50 Jcr4S05943.20 Jcr4S05954.20 Jcr4S05989.20 Jcr4S05999.20 Jcr4S06021.10 Jcr4S06054.20 Jcr4S06094.30 Jcr4S06114.10 Jcr4S06115.20 Jcr4S06208.10 Jcr4S06231.20 Jcr4S06246.20 Jcr4S06258.10 Jcr4S06261.30 Jcr4S06270.10 Jcr4S06277.40
Jcr4S06289.20 Jcr4S06311.30 Jcr4S06341.10 Jcr4S06347.20 Jcr4S06353.20 Jcr4S06367.10 Jcr4S06378.20 Jcr4S06420.20 Jcr4S06434.20 Jcr4S06443.10 Jcr4S06464.20 Jcr4S06504.20 Jcr4S06544.10 Jcr4S06562.30 Jcr4S06575.30 Jcr4S06591.20 Jcr4S06602.40 Jcr4S06618.10 Jcr4S06623.20 Jcr4S06651.10 Jcr4S06692.30 Jcr4S06721.30 Jcr4S06751.10 Jcr4S06785.70 Jcr4S06838.10
Jcr4S06874.30 Jcr4S06881.20 Jcr4S06900.10 Jcr4S06903.10 Jcr4S06908.10 Jcr4S06925.20 Jcr4S06930.20 Jcr4S06938.10 Jcr4S06943.50 Jcr4S06955.30 Jcr4S06970.30 Jcr4S06974.30 Jcr4S06984.10 Jcr4S06995.10 Jcr4S07028.30 Jcr4S07029.20 Jcr4S07059.10 Jcr4S07060.40 Jcr4S07063.10 Jcr4S07155.10 Jcr4S07166.50 Jcr4S07215.40 Jcr4S07227.30 Jcr4S07239.40 Jcr4S07263.10
Jcr4S07267.50 Jcr4S07282.50 Jcr4S07284.10 Jcr4S07284.20 Jcr4S07285.30 Jcr4S07300.20 Jcr4S07310.20 Jcr4S07331.50 Jcr4S07331.60 Jcr4S07340.10 Jcr4S07412.10 Jcr4S07428.10 Jcr4S07430.20 Jcr4S07482.10 Jcr4S07562.20 Jcr4S07650.10 Jcr4S07707.30 Jcr4S07726.60 Jcr4S07726.70 Jcr4S07735.10 Jcr4S07735.40 Jcr4S07758.20 Jcr4S07762.10 Jcr4S07790.20 Jcr4S07815.20
Jcr4S07821.10 Jcr4S07860.10 Jcr4S07908.10 Jcr4S07925.10 Jcr4S07927.10 Jcr4S07967.30 Jcr4S07985.20 Jcr4S07986.20 Jcr4S07986.40 Jcr4S08000.20 Jcr4S08083.30 Jcr4S08153.10 Jcr4S08157.20 Jcr4S08159.10 Jcr4S08200.10 Jcr4S08220.50 Jcr4S08243.10 Jcr4S08275.20 Jcr4S08285.20 Jcr4S08288.10 Jcr4S08331.50 Jcr4S08335.30 Jcr4S08366.20 Jcr4S08388.20 Jcr4S08396.30
Jcr4S08468.30 Jcr4S08470.10 Jcr4S08535.40 Jcr4S08557.10 Jcr4S08570.10 Jcr4S08598.20 Jcr4S08612.10 Jcr4S08638.20 Jcr4S08642.20 Jcr4S08677.10 Jcr4S08703.20 Jcr4S08703.30 Jcr4S08802.30 Jcr4S08813.10 Jcr4S08818.10 Jcr4S08819.10 Jcr4S08954.10 Jcr4S08998.30 Jcr4S09076.10 Jcr4S09080.10 Jcr4S09112.10 Jcr4S09156.10 Jcr4S09211.20 Jcr4S09224.20 Jcr4S09224.30
Jcr4S09237.20 Jcr4S09256.10 Jcr4S09262.30 Jcr4S09294.30 Jcr4S09408.40 Jcr4S09410.30 Jcr4S09451.20 Jcr4S09490.20 Jcr4S09500.10 Jcr4S09500.20 Jcr4S09530.20 Jcr4S09538.20 Jcr4S09614.20 Jcr4S09624.10 Jcr4S09630.20 Jcr4S09686.20 Jcr4S09689.10 Jcr4S09701.10 Jcr4S09727.20 Jcr4S09756.60 Jcr4S09758.10 Jcr4S09856.30 Jcr4S09946.20 Jcr4S10036.10 Jcr4S10119.10
Jcr4S10257.10 Jcr4S10277.10 Jcr4S10313.10 Jcr4S10336.20 Jcr4S10351.10 Jcr4S10395.10 Jcr4S10395.20 Jcr4S10512.10 Jcr4S10554.10 Jcr4S10555.10 Jcr4S10696.10 Jcr4S10755.10 Jcr4S10762.40 Jcr4S10920.10 Jcr4S10928.50 Jcr4S10951.10 Jcr4S10988.10 Jcr4S11014.40 Jcr4S11023.30 Jcr4S11041.20 Jcr4S11050.40 Jcr4S11074.20 Jcr4S11104.30 Jcr4S11135.10 Jcr4S11140.20
Jcr4S11191.20 Jcr4S11191.30 Jcr4S11202.20 Jcr4S11208.20 Jcr4S11214.40 Jcr4S11270.20 Jcr4S11276.50 Jcr4S11396.50 Jcr4S11396.60 Jcr4S11411.10 Jcr4S11415.20 Jcr4S11452.10 Jcr4S11472.10 Jcr4S11480.10 Jcr4S11546.20 Jcr4S11576.30 Jcr4S11643.10 Jcr4S11691.30 Jcr4S11710.10 Jcr4S11720.10 Jcr4S11782.10 Jcr4S11831.10 Jcr4S11838.10 Jcr4S11910.10 Jcr4S11928.20
Jcr4S11939.20 Jcr4S11953.10 Jcr4S12074.10 Jcr4S12074.20 Jcr4S12241.10 Jcr4S12263.10 Jcr4S12284.50 Jcr4S12301.20 Jcr4S12301.30 Jcr4S12348.10 Jcr4S12431.10 Jcr4S12449.10 Jcr4S12554.30 Jcr4S12573.10 Jcr4S12583.10 Jcr4S12599.20 Jcr4S12601.10 Jcr4S12602.30 Jcr4S12611.20 Jcr4S12652.10 Jcr4S12739.20 Jcr4S12783.20 Jcr4S12820.40 Jcr4S12834.20 Jcr4S12868.10
Jcr4S12868.20 Jcr4S12977.10 Jcr4S13004.30 Jcr4S13015.20 Jcr4S13018.10 Jcr4S13057.20 Jcr4S13156.10 Jcr4S13254.10 Jcr4S13254.20 Jcr4S13316.10 Jcr4S13344.10 Jcr4S13360.10 Jcr4S13397.20 Jcr4S13405.30 Jcr4S13475.20 Jcr4S13477.10 Jcr4S13490.20 Jcr4S13527.20 Jcr4S13604.20 Jcr4S13619.10 Jcr4S13636.20 Jcr4S13694.30 Jcr4S13707.10 Jcr4S13707.20 Jcr4S13708.20
Jcr4S13726.20 Jcr4S13744.10 Jcr4S13778.10 Jcr4S13830.30 Jcr4S13832.20 Jcr4S13832.30 Jcr4S13869.30 Jcr4S13890.10 Jcr4S13904.10 Jcr4S13974.10 Jcr4S13982.10 Jcr4S14013.60 Jcr4S14039.10 Jcr4S14042.10 Jcr4S14077.20 Jcr4S14156.10 Jcr4S14205.10 Jcr4S14295.10 Jcr4S14410.20 Jcr4S14686.10 Jcr4S14729.10 Jcr4S14836.20 Jcr4S15234.10 Jcr4S15258.10 Jcr4S15336.10
Jcr4S15380.20 Jcr4S15459.10 Jcr4S15464.10 Jcr4S15475.10 Jcr4S15653.20 Jcr4S15659.20 Jcr4S15705.10 Jcr4S15807.10 Jcr4S15830.30 Jcr4S15847.20 Jcr4S15876.10 Jcr4S15878.10 Jcr4S15882.10 Jcr4S15883.30 Jcr4S15920.40 Jcr4S15980.20 Jcr4S15999.10 Jcr4S16010.10 Jcr4S16034.10 Jcr4S16045.20 Jcr4S16094.20 Jcr4S16097.20 Jcr4S16097.30 Jcr4S16151.20 Jcr4S16189.10
Jcr4S16192.20 Jcr4S16303.10 Jcr4S16359.10 Jcr4S16359.20 Jcr4S16371.10 Jcr4S16379.10 Jcr4S16390.20 Jcr4S16422.10 Jcr4S16431.20 Jcr4S16431.30 Jcr4S16443.10 Jcr4S16450.20 Jcr4S16521.10 Jcr4S16521.20 Jcr4S16538.10 Jcr4S16608.20 Jcr4S16651.20 Jcr4S16674.10 Jcr4S16702.30 Jcr4S16727.30 Jcr4S16757.20 Jcr4S16775.20 Jcr4S16786.10 Jcr4S16786.20 Jcr4S16790.30
Jcr4S16801.10 Jcr4S16847.20 Jcr4S16856.20 Jcr4S16910.10 Jcr4S16923.10 Jcr4S16923.20 Jcr4S17000.10 Jcr4S17175.10 Jcr4S17257.10 Jcr4S17283.10 Jcr4S17611.10 Jcr4S17888.10 Jcr4S17900.10 Jcr4S18161.10 Jcr4S18215.10 Jcr4S18314.10 Jcr4S18491.10 Jcr4S18578.10 Jcr4S18688.10 Jcr4S18748.10 Jcr4S18776.10 Jcr4S18869.10 Jcr4S19024.10 Jcr4S19355.20 Jcr4S19405.10
Jcr4S19434.10 Jcr4S19580.10 Jcr4S19600.10 Jcr4S19604.10 Jcr4S19616.10 Jcr4S19620.10 Jcr4S19620.30 Jcr4S19731.10 Jcr4S19790.10 Jcr4S19801.10 Jcr4S19863.10 Jcr4S19981.10 Jcr4S20015.10 Jcr4S20098.20 Jcr4S20179.10 Jcr4S20195.10 Jcr4S20251.10 Jcr4S20272.30 Jcr4S20303.20 Jcr4S20387.20 Jcr4S20430.10 Jcr4S20450.20 Jcr4S20511.30 Jcr4S20511.40 Jcr4S20535.10
Jcr4S20565.20 Jcr4S20661.20 Jcr4S20715.10 Jcr4S20766.20 Jcr4S20780.10 Jcr4S20793.10 Jcr4S20804.10 Jcr4S20839.50 Jcr4S20920.20 Jcr4S20972.20 Jcr4S21008.20 Jcr4S21010.10 Jcr4S21057.10 Jcr4S21069.10 Jcr4S21104.10 Jcr4S21220.30 Jcr4S21234.10 Jcr4S21309.20 Jcr4S21386.10 Jcr4S21386.30 Jcr4S21399.10 Jcr4S21399.20 Jcr4S21401.10 Jcr4S21405.20 Jcr4S21405.30
Jcr4S21408.10 Jcr4S21419.10 Jcr4S21452.10 Jcr4S21514.20 Jcr4S21553.30 Jcr4S21556.40 Jcr4S21572.50 Jcr4S21593.10 Jcr4S21600.50 Jcr4S21839.10 Jcr4S21911.10 Jcr4S21941.10 Jcr4S22134.10 Jcr4S22171.20 Jcr4S22182.20 Jcr4S22320.10 Jcr4S22662.10 Jcr4S22678.10 Jcr4S23084.10 Jcr4S23106.10 Jcr4S23193.10 Jcr4S23694.10 Jcr4S24024.10 Jcr4S24164.10 Jcr4S24719.20
Jcr4S24937.20 Jcr4S24984.10 Jcr4S25119.10 Jcr4S25402.10 Jcr4S25516.20 Jcr4S25572.10 Jcr4S25585.10 Jcr4S25617.10 Jcr4S25650.10 Jcr4S25672.20 Jcr4S25781.10 Jcr4S25831.10 Jcr4S25853.20 Jcr4S25900.20 Jcr4S25907.10 Jcr4S25913.10 Jcr4S25946.10 Jcr4S26034.20 Jcr4S26092.20 Jcr4S26098.40 Jcr4S26200.10 Jcr4S26253.10 Jcr4S26289.10 Jcr4S26407.10 Jcr4S26567.10
Jcr4S26568.20 Jcr4S26695.10 Jcr4S26695.20 Jcr4S26723.20 Jcr4S26771.10 Jcr4S26772.10 Jcr4S26776.10 Jcr4S26783.20 Jcr4S26849.10 Jcr4S26891.20 Jcr4S26907.10 Jcr4S26950.10 Jcr4S26956.20 Jcr4S26961.10 Jcr4S27072.10 Jcr4S27083.10 Jcr4S27360.10 Jcr4S27407.10 Jcr4S27409.20 Jcr4S27470.30 Jcr4S27554.20 Jcr4S27743.10 Jcr4S27803.10 Jcr4S28163.10 Jcr4S28238.10
Jcr4S28240.10 Jcr4S28298.10 Jcr4S28342.10 Jcr4S28395.10 Jcr4S28507.10 Jcr4S28569.20 Jcr4S28595.10 Jcr4S28625.10 Jcr4S28631.20 Jcr4U28750.10 Jcr4U28835.10 Jcr4U28857.10 Jcr4U28940.10 Jcr4U28955.10 Jcr4U28980.20 Jcr4U29053.30 Jcr4U29183.20 Jcr4U29213.10 Jcr4U29250.10 Jcr4U29321.10 Jcr4U29336.10 Jcr4U29358.20 Jcr4U29387.30 Jcr4U29394.20 Jcr4U29413.20
Jcr4U29415.10 Jcr4U29433.10 Jcr4U29446.10 Jcr4U29544.10 Jcr4U29693.10 Jcr4U29759.10 Jcr4U29795.10 Jcr4U29883.60 Jcr4U29905.10 Jcr4U29910.20 Jcr4U29917.10 Jcr4U30264.10 Jcr4U30336.20 Jcr4U30348.10 Jcr4U30459.10 Jcr4U30588.10 Jcr4U30634.10 Jcr4U30667.10 Jcr4U30721.10 Jcr4U30743.10 Jcr4U30810.10 Jcr4U30838.10 Jcr4U30858.10 Jcr4U30919.10 Jcr4U30993.10
Jcr4U31005.70 Jcr4U31027.20 Jcr4U31050.10 Jcr4U31059.20 Jcr4U31231.10 Jcr4U31242.10 Jcr4U31256.10 Jcr4U31256.20 Jcr4U31280.20 Jcr4U31299.10 Jcr4U31319.10 Jcr4U31320.10 Jcr4U31451.10 Jcr4U31523.10 Jcr4U31618.20 Jcr4U31784.10 Jcr4U31914.10 Jcr4U32056.10 Jcr4U32075.10 Jcr4U32159.10 Jcr4U32305.10 Jcr4U32318.10 Jcr4U32497.20 Jcr4U32533.10 Jcr4U32715.10
Jcr4U32839.10 Jcr4U32903.10 Jcr4U33087.10 Jcr4U33098.10 Jcr4U33344.10 Jcr4U33365.10 Jcr4U33484.10 Jcr4U33597.10 Jcr4U34167.10 Jcr4U34308.10 Jcr4U34512.10 Jcr4U34722.10 Jcr4U34885.10 Jcr4U35049.10 Jcr4U35165.10 Jcr4U35307.10 Jcr4U35320.10 Jcr4U35592.10 Jcr4U35796.10 Jcr4U35852.10 Jcr4U35922.10 Jcr4U36585.10 Jcr4U38411.10

Regulon: Jcr4S00075.140 targets
